Organism: Roseovarius faecimaris. Proteins placed by automatic annotation (unreviewed entries).

Sub-pathway: L-ectoine from L-aspartate 4-semialdehyde
Step 3 of 3: ectoine synthase (EC 4.2.1.108). Genes: ectC (EI983_04925, A0A6I6IQA7)
  (2S)-4-acetamido-2-aminobutanoate = L-ectoine + H2O [RHEA:17281]

Pathway: ectoine biosynthesis (amine and polyamine biosynthesis) in Roseovarius faecimaris.
